Phenylpropanoid biosynthesis

Organism: Brachypodium distachyon
Source: Plant Reactome R-BDI-1119316; GO: phenylpropanoid biosynthetic process (GO:0009699)

Inferred computationally, by protein orthology, from the curated rice pathway; names of forms and residue numbers follow that pathway's proteins.

Part of: Secondary metabolism

Steps, following the curated links (steps without a link are placed after those that make their inputs):

(1) 4-coumaroyl-CoA+shikimate+coumaroyl-CoA->4-coumaroylshikimate+coenzyme A
Inputs: 4-coumaroyl-CoA + SKM + coumaroyl-CoA
Outputs: 4-coumaroylshikimate + CoA-SH
Location: cytosol
Catalyst: hydroxycinnamoyl-CoA transferase, acyltransferase activity, transferring groups other than amino-acyl groups (EC 2.3.1)
Where:
  SKM = shikimic acid
  4-coumaroylshikimate = 4-coumaroylshikimic acid
  CoA-SH = coenzyme A(4-)
  hydroxycinnamoyl-CoA transferase = any of LOC100821527, LOC100823638
Leads to: step 2

(2) 4-coumaroylshikimate+NADPH+O2->caffeoylshikimate+NADP++H2O
Inputs: 4-coumaroylshikimate + NADPH + H+ + O2
Outputs: caffeoylshikimate + NADP+ + H2O
Location: cytosol
Catalyst: LOC100835531, monooxygenase activity
Leads to: step 3

(3) caffeoylshikimate+coenzyme A->caffeoyl-CoA+shikimate
Inputs: caffeoylshikimate + CoA-SH
Outputs: caffeoyl-CoA + SKM
Location: cytosol
Catalyst: hydroxycinnamoyl-CoA transferase, acyltransferase activity, transferring groups other than amino-acyl groups (EC 2.3.1)

(4) 4-coumaroyl-CoA+quinate+coumaroyl-CoA->4-coumaroylquinate+coenzyme A
Inputs: 4-coumaroyl-CoA + quinate + coumaroyl-CoA
Outputs: 4-coumaroylquinate + CoA-SH
Location: cytosol
Catalyst: hydroxycinnamoyl-CoA transferase, acyltransferase activity, transferring groups other than amino-acyl groups (EC 2.3.1)
Where:
  quinate = (-)-quinic acid
Leads to: step 5

(5) 4-coumaroylquinate+NADPH+O2->caffeoylquinate+NADP++H2O
Inputs: 4-coumaroylquinate + NADPH + H+ + O2
Outputs: caffeoylquinate + NADP+ + H2O
Location: cytosol
Catalyst: LOC100835531, monooxygenase activity
Leads to: step 6

(6) caffeoylquinate+coenzyme A->caffeoyl-CoA+quinate
Inputs: caffeoylquinate + CoA-SH
Outputs: caffeoyl-CoA + quinate
Location: cytosol
Catalyst: hydroxycinnamoyl-CoA transferase, acyltransferase activity, transferring groups other than amino-acyl groups (EC 2.3.1)

(7) 4-coumaroyl-CoA+coumaroyl-CoA+NADPH->coumaraldehyde+NADP++coenzyme A
Inputs: 4-coumaroyl-CoA + coumaroyl-CoA + NADPH + H+
Outputs: coumaraldehyde + NADP+ + CoA-SH
Location: cytosol
Catalyst: LOC100832790, cinnamoyl-CoA reductase (NADP+) activity (EC 1.2.1.44)
Leads to: step 8

(8) coumaraldehyde+NADPH->coumaryl-alcohol+NADP+
Inputs: coumaraldehyde + NADPH + H+
Outputs: coumaryl-alcohol + NADP+
Location: cytosol

(9) feruloyl-CoA+NADPH->coniferyl aldehyde+NADP++coenzyme A
Inputs: feruloyl-CoA + NADPH
Outputs: coniferyl aldehyde + NADP+ + CoA-SH
Location: cytosol
Catalyst: LOC100832790, cinnamoyl-CoA reductase (NADP+) activity (EC 1.2.1.44)
Where:
  feruloyl-CoA = trans-feruloyl-CoA
Leads to: step 10, step 11

(10) coniferyl aldehyde+NADPH+O2->5-hydroxy-coniferaldehyde+NADP++H2O
Inputs: NADPH + O2 + H+ + coniferyl aldehyde
Outputs: 5-hydroxy-coniferaldehyde + NADP+ + H2O
Location: cytosol
Catalyst: cytochrome P450, monooxygenase activity
Where:
  cytochrome P450 = any of LOC100833404, Homologues of cytochrome P450 (LOC_OS03G02180.1)
  Homologues of cytochrome P450 (LOC_OS03G02180.1) = any of LOC100826415, LOC100823956

(11) coniferyl aldehyde+NADPH->coniferyl alcohol+NADP+
Inputs: coniferyl aldehyde + NADPH + H+
Outputs: coniferyl alcohol + NADP+
Location: cytosol
Catalyst: CAD5, cinnamyl-alcohol dehydrogenase activity (EC 1.1.1.195)
Where:
  coniferyl alcohol = coniferol

(12) sinapaldehyde+NADPH->sinapyl-alcohol+NADP+
Inputs: sinapaldehyde + NADPH + H+
Outputs: sinapyl-alcohol + NADP+
Location: cytosol
Catalyst: CAD5, cinnamyl-alcohol dehydrogenase activity (EC 1.1.1.195)
Where:
  sinapaldehyde = (E)-sinapaldehyde

Genes (8): CAD5, LOC100821527, LOC100823638, LOC100823956, LOC100826415, LOC100832790, LOC100833404, LOC100835531